A KEGG organism pathway
Organism: Platalea leucorodia (Eurasian spoonbill) (Eukaryotes > Animals > Birds > Pelecaniformes)
Derived from the reference map by orthology, which does not show that the pathway is active here.
Only part of this genome's gene assignments is listed here.

[Reactions]
* D-Mannose => D-Mannose 6-phosphate. ATP + D-Mannose <=> ADP + D-Mannose 6-phosphate (R01326, EC 2.7.1.1). Catalysed by hexokinase: HK1 (309590026), LOC309590027 (309590027), HK3 (309596126), LOC309601860 (309601860), LOC309602873 (309602873).
* D-Fructose => D-Fructose 6-phosphate. ATP + D-Fructose <=> ADP + D-Fructose 6-phosphate (R00760, EC 2.7.1.1). Catalysed by hexokinase: HK1, LOC309590027, HK3, LOC309601860, LOC309602873.
* D-Glyceraldehyde 3-phosphate <=> Glycerone phosphate (R01015, EC 5.3.1.1). Catalysed by triosephosphate isomerase (TIM): TPI1 (309601397).
* D-Glyceraldehyde => D-Glyceraldehyde 3-phosphate. ATP + D-Glyceraldehyde <=> ADP + D-Glyceraldehyde 3-phosphate (R01059, EC 2.7.1.28). Catalysed by triose/dihydroxyacetone kinase / FAD-AMP lyase (cyclizing): TKFC (309593407).

The pathway described above: Fructose and mannose metabolism - Platalea leucorodia (Eurasian spoonbill)
KEGG pathway plec00051
Class: Metabolism > Carbohydrate metabolism

[Modules complete in this genome]
* GDP-Man biosynthesis, Man => GDP-Man (M01015)
